Valine, leucine and isoleucine biosynthesis in Ralstonia solanacearum PSI07
Subsystem of Path2Models BMID000000141629, a genome-scale metabolic model of Ralstonia solanacearum PSI07. It holds 24 reactions and 31 genes.
The model assigns no subsystems; reactions are grouped by the KEGG pathway of their KEGG reaction, so a group may be only a fragment of its pathway. Arrows are two-way because the pipeline did not curate directions.

reaction | equation | compartment | EC | gene rule | PMID
R03898 | H2O + citraconate(2-) <=> D-erythro-3-methylmalate(2-) | intracellular | 4.2.1.35 | RPSI07_1439 or RPSI07_1440 | -
(2R,3S)-3-methylmalate:NAD+ oxidoreductase | NADH(2-) + CO(2) + 2-oxobutanoate <=> D-erythro-3-methylmalate(2-) + NAD(+) | intracellular | 1.1.1.85, 1.1.1.n5 | RPSI07_1441 | -
3-Isopropylmalate:NAD+ oxidoreductase | H(+) + NADH(2-) + (2S)-2-isopropyl-3-oxosuccinate(2-) <=> NAD(+) + (2R,3S)-3-isopropylmalate(2-) | intracellular | 1.1.1.85 | RPSI07_1441 or MetaCyc_GJJ9_1454_MONOMER | -
3-Isopropylmalate hydro-lyase | (2R,3S)-3-isopropylmalate(2-) <=> 2-isopropylmaleate(2-) + H2O | intracellular | 4.2.1.33 | RPSI07_1439 or RPSI07_1440 or MetaCyc_GJJ9_1452_MONOMER or MetaCyc_GJJ9_1453_MONOMER | -
2-Isopropylmalate hydro-lyase | (2S)-2-isopropylmalate(2-) <=> 2-isopropylmaleate(2-) + H2O | intracellular | 4.2.1.33 | RPSI07_1439 or RPSI07_1440 or MetaCyc_GJJ9_1452_MONOMER or MetaCyc_GJJ9_1453_MONOMER | -
L-leucine:NAD+ oxidoreductase (deaminating) | H(+) + NADH(2-) + NH4(+) + 4-methyl-2-oxopentanoate <=> L-leucine zwitterion + H2O + NAD(+) | intracellular | 1.4.1.9 | RPSI07_2786 | -
L-Leucine:2-oxoglutarate aminotransferase | 4-methyl-2-oxopentanoate + L-glutamate <=> L-leucine zwitterion + 2-oxoglutarate | intracellular | 2.6.1.42, 2.6.1.6, 2.6.1.67 | RPSI07_2786 or MetaCyc_GJJ9_2832_MONOMER | -
L-Valine:2-oxoglutarate aminotransferase | 3-methyl-2-oxobutanoate + L-glutamate <=> L-valine zwitterion + 2-oxoglutarate | intracellular | 2.6.1.42, 2.6.1.6 | RPSI07_2786 or RPSI07_2041 or MetaCyc_GJJ9_2832_MONOMER | -
L-Isoleucine:2-oxoglutarate aminotransferase | 2-oxoglutarate + L-isoleucine zwitterion <=> (S)-3-methyl-2-oxovalerate + L-glutamate | intracellular | 2.6.1.42, 2.6.1.67 | RPSI07_2786 or MetaCyc_GJJ9_2832_MONOMER | -
(R)-2,3-Dihydroxy-3-methylpentanoate hydro-lyase | H2O + (S)-3-methyl-2-oxovalerate <=> (2R,3R)-2,3-dihydroxy-3-methylpentanoate | intracellular | 4.2.1.9 | RPSI07_1062 or MetaCyc_GJJ9_1066_MONOMER | -
(R)-2,3-Dihydroxy-3-methylpentanoate:NADP+ oxidoreductase (isomerizing) | H(+) + (R)-3-hydroxy-3-methyl-2-oxopentanoate + NADPH <=> (2R,3R)-2,3-dihydroxy-3-methylpentanoate + NADP(+) | intracellular | 1.1.1.86 | RPSI07_1353 | -
(R)-2,3-Dihydroxy-3-methylbutanoate:NADP+ oxidoreductase (isomerizing) | H(+) + 3-hydroxy-3-methyl-2-oxobutanoate + NADPH <=> NADP(+) + 2,3-dihydroxy-3-methylbutanoate | intracellular | 1.1.1.86 | RPSI07_1353 | -
2,3-Dihydroxy-3-methylbutanoate hydro-lyase | 2,3-dihydroxy-3-methylbutanoate <=> H2O + 3-methyl-2-oxobutanoate | intracellular | 4.2.1.9 | RPSI07_1062 or MetaCyc_GJJ9_1066_MONOMER | -
acetyl-CoA:3-methyl-2-oxobutanoate C-acetyltransferase (thioester-hydrolysing, carboxymethyl-forming) | H2O + acetyl-CoA(4-) + 3-methyl-2-oxobutanoate <=> H(+) + CoA + (2S)-2-isopropylmalate(2-) | intracellular | 2.3.3.13, 4.1.3.12 | RPSI07_1358 or RPSI07_mp0300 or MetaCyc_GJJ9_1370_MONOMER or MetaCyc_GJJ9_3711_MONOMER | -
L-Valine:pyruvate aminotransferase | 3-methyl-2-oxobutanoate + L-alanine zwitterion <=> L-valine zwitterion + pyruvate | intracellular | 2.6.1.66 | RPSI07_2041 or RPSI07_2786 | -
pyruvate:2-oxobutanoate acetaldehydetransferase (decarboxylating) | H(+) + 2-oxobutanoate + pyruvate <=> (S)-2-hydroxy-2-ethyl-3-oxobutanoate + CO(2) | intracellular | 2.2.1.6, 4.1.3.18 | RPSI07_1351 or RPSI07_1352 or RPSI07_2013 or MetaCyc_GJJ9_1363_MONOMER or MetaCyc_GJJ9_1364_MONOMER or MetaCyc_GJJ9_2038_MONOMER or MetaCyc_GJJ9_2147_MONOMER | -
(S)-2-Aceto-2-hydroxybutanoate:NADP+ oxidoreductase (isomerizing) | (S)-2-hydroxy-2-ethyl-3-oxobutanoate <=> (R)-3-hydroxy-3-methyl-2-oxopentanoate | intracellular | 1.1.1.86, 5.4.99.3 | RPSI07_1353 | -
pyruvate:pyruvate acetaldehydetransferase (decarboxylating) | H(+) + 2 pyruvate <=> CO(2) + 2-acetyllactate | intracellular | 2.2.1.6, 4.1.3.18 | RPSI07_1351 or RPSI07_1352 or RPSI07_2013 or MetaCyc_GJJ9_1363_MONOMER or MetaCyc_GJJ9_1364_MONOMER or MetaCyc_GJJ9_2038_MONOMER or MetaCyc_GJJ9_2147_MONOMER | -
2-Acetolactate methylmutase | 3-hydroxy-3-methyl-2-oxobutanoate <=> 2-acetyllactate | intracellular | 1.1.1.86, 5.4.99.3 | RPSI07_1353 | -
R01652 | H(+) + (2S)-2-isopropyl-3-oxosuccinate(2-) <=> CO(2) + 4-methyl-2-oxopentanoate | intracellular | 1.1.1.85 | RPSI07_1441 | -
L-Valine:NAD+ oxidoreductase(deaminating) | H(+) + NADH(2-) + NH4(+) + 3-methyl-2-oxobutanoate <=> L-valine zwitterion + H2O + NAD(+) | intracellular | 1.4.1.23, 1.4.1.9 | RPSI07_2041 or RPSI07_2786 | -
L-Isoleucine:NAD+ oxidoreductase(deaminating) | H2O + L-isoleucine zwitterion + NAD(+) <=> H(+) + NADH(2-) + NH4(+) + (S)-3-methyl-2-oxovalerate | intracellular | 1.4.1.9 | RPSI07_2786 | -
L-threonine ammonia-lyase (2-oxobutanoate-forming) | NH4(+) + 2-oxobutanoate <=> L-threonine zwitterion | intracellular | 4.3.1.19 | RPSI07_2435 or RPSI07_2919 or RPSI07_mp0986 or RPSI07_mp1534 or MetaCyc_GJJ9_2478_MONOMER or MetaCyc_GJJ9_2965_MONOMER or MetaCyc_GJJ9_4382_MONOMER or MetaCyc_GJJ9_4921_MONOMER | -
(R)-2-Methylmalate hydro-lyase | H2O + citraconate(2-) <=> D-citramalate(2-) | intracellular | 4.2.1.35 | RPSI07_1439 or RPSI07_1440 | -

Genes: RPSI07_2435, RPSI07_2919, RPSI07_mp0986, RPSI07_mp1534, MetaCyc_GJJ9_2478_MONOMER, MetaCyc_GJJ9_2965_MONOMER, MetaCyc_GJJ9_4382_MONOMER, MetaCyc_GJJ9_4921_MONOMER, RPSI07_2786, RPSI07_2041, MetaCyc_GJJ9_2832_MONOMER, RPSI07_1439, RPSI07_1440, RPSI07_1441, RPSI07_1353, MetaCyc_GJJ9_1452_MONOMER, MetaCyc_GJJ9_1453_MONOMER, MetaCyc_GJJ9_1454_MONOMER, RPSI07_1358, RPSI07_mp0300, MetaCyc_GJJ9_1370_MONOMER, MetaCyc_GJJ9_3711_MONOMER, RPSI07_1062, MetaCyc_GJJ9_1066_MONOMER, RPSI07_1351, RPSI07_1352, RPSI07_2013, MetaCyc_GJJ9_1363_MONOMER, MetaCyc_GJJ9_1364_MONOMER, MetaCyc_GJJ9_2038_MONOMER, MetaCyc_GJJ9_2147_MONOMER